MED13: predicted functional interactions
Reactome functional interaction network. Organism: Homo sapiens.

MED13 has a predicted functional interaction (classifier score) with BPTF (0.92), CDK12 (0.89), GTF2A1 (0.88), KAT2A (0.91), MED12L (0.96), NIPBL (0.88), NR1I3 (0.91), QKI (0.91), RPAP2 (0.91), SMARCA1 (0.89), SMARCC2 (0.89), SPEN (0.89), SUPT3H (0.96), TADA2A (0.94), TADA2B (0.94), TAF4 (0.92), TP53BP1 (0.93), TRIP4 (0.91), TRRAP (0.90).